N(7)-methylguanine-tRNA biosynthesis in Falco tinnunculus

Class: tRNA modification. Proteins placed by automatic annotation (unreviewed entries).

Other members. Genes: ENSFTIG00000010698.1 (A0A8C4UQA4)
